One subsystem of AGORA2 Ardenticatena maritima 110S, a genome-scale metabolic model of Ardenticatena maritima 110S, version 2.01: 11 reactions and 10 genes.

1. 5aizc decarboxylase, EC 4.1.1.21
   5-amino-1-(5-phospho-D-ribosyl)imidazole-4-carboxylate + H+ → 5-amino-1-(5-phospho-D-ribosyl)imidazole + CO2  (cytosol)
   Genes: (unknown gene and ARMA_RS10615) or ARMA_RS10615
   MetaNetX MNXR81638

2. Adenosine Deaminase, EC 3.5.4.4
   Adenosine + H2O + H+ → Inosine + Ammonium  (cytosol)
   Genes: ARMA_RS02020 or ARMA_RS06210
   Rhea 24411; KEGG R01560; MetaNetX MNXR95432

3. Purine-Nucleoside Phosphorylase (Inosine), EC 2.4.2.1, 2.4.2.15
   Inosine + phosphate ⇌ Hypoxanthine + alpha-D-Ribose 1-phosphate  (cytosol)
   Genes: ARMA_RS05505
   Rhea 27649; KEGG R01863; MetaNetX MNXR103347

4. Purine-Nucleoside Phosphorylase (Deoxyinosine), EC 2.4.2.1, 2.4.2.4
   Deoxyinosine + phosphate ⇌ 2-Deoxy-D-ribose 1-phosphate + Hypoxanthine  (cytosol)
   Genes: ARMA_RS05505
   Rhea 27753; KEGG R02748; MetaNetX MNXR103348

5. Purine-Nucleoside Phosphorylase (Deoxyadenosine), EC 2.4.2.1
   2-deoxyadenosine + phosphate ⇌ 2-Deoxy-D-ribose 1-phosphate + Adenine  (cytosol)
   Genes: ARMA_RS05505
   Rhea 27745; KEGG R02557; MetaNetX MNXR103344

6. Purine-Nucleoside Phosphorylase (Deoxyguanosine), EC 2.4.2.1, 2.4.2.4
   Deoxyguanosine + phosphate ⇌ 2-Deoxy-D-ribose 1-phosphate + Guanine  (cytosol)
   Genes: ARMA_RS05505
   Rhea 27741; KEGG R01969; MetaNetX MNXR103346

7. Guanine Deaminase, EC 3.5.4.3
   Guanine + H2O + H+ → Ammonium + Xanthine  (cytosol)
   Genes: ARMA_RS08560
   Rhea 14668; KEGG R01676; MetaNetX MNXR100464

8. Xanthine:NAD+ Oxidoreductase, EC 1.17.1.4
   H2O + NAD+ + Xanthine → H+ + NADH + Urate  (cytosol)
   Genes: ARMA_RS16660 and unknown gene and ARMA_RS05255
   MetaNetX MNXR5348

9. Purine-Nucleoside Phosphorylase (Guanosine), EC 2.4.2.1, 2.4.2.15
   Guanosine + phosphate ⇌ Guanine + alpha-D-Ribose 1-phosphate  (cytosol)
   Genes: ARMA_RS05505
   Rhea 13236; KEGG R02147; MetaNetX MNXR103345

10. adenosine hydrolase, EC 3.2.2.8
   Adenosine + H2O → Adenine + D-ribose  (cytosol)
   Genes: ARMA_RS06055
   MetaNetX MNXR68287

11. 5-Nucleotidase (IMP), EC 3.1.3.5, 3.1.3.99
   H2O + IMP → Inosine + phosphate  (cytosol)
   Genes: ARMA_RS11100 or ARMA_RS13210
   Rhea 27721; KEGG R01126; MetaNetX MNXR102030

Subsystem: Purine catabolism